Oxidative phosphorylation in Pseudodesulfovibrio hydrargyri

Class: Energy metabolism. Proteins placed by automatic annotation (unreviewed entries).

Member: cytochrome-c oxidase (EC 7.1.1.9). Genes: ctaD (BerOc1_02722, A0A1J5MY64)
  4 Fe(II)-[cytochrome c] + O2 + 8 H(+)(in) = 4 Fe(III)-[cytochrome c] + 2 H2O + 4 H(+)(out) [RHEA:11436]
